Cyanoamino acid metabolism in Cupriavidus taiwanensis LMG 19424
Subsystem of Path2Models BMID000000140783, a genome-scale metabolic model of Cupriavidus taiwanensis LMG 19424. It holds 9 reactions and 12 genes.
The model assigns no subsystems; reactions are grouped by the KEGG pathway of their KEGG reaction, so a group may be only a fragment of its pathway. Arrows are two-way because the pipeline did not curate directions.

1. 5,10-Methylenetetrahydrofolate:glycine hydroxymethyltransferase (MNXR2619_i), EC 2.1.2.1
   (6R)-5,10-methylenetetrahydrofolate + H2O + glycine ⇌ L-serine + (6S)-5,6,7,8-tetrahydrofolate  (intracellular)
   Genes: glyA or gcvT or MetaCyc_GJNE_2315_MONOMER

2. alpha-Aminopropiononitrile aminohydrolase (MNXR35865_i), EC 3.5.5.1
   H(+) + 2 H2O + alpha-aminopropionitrile ⇌ NH4(+) + alanine  (intracellular)
   Genes: RALTA_RS05270

3. L-Asparagine amidohydrolase (MNXR842_i), EC 3.5.1.1, 3.5.1.38, 3.5.5.4
   NH4(+) + L-aspartate(1-) ⇌ L-asparagine zwitterion + H2O  (intracellular)
   Genes: RALTA_RS08795 or RALTA_RS07695 or MetaCyc_GJNE_1582_MONOMER or MetaCyc_GJNE_1709_MONOMER or MetaCyc_GJNE_1805_MONOMER

4. L-aspartate:ammonia ligase (AMP-forming) (MNXR844_i), EC 6.3.1.1, 6.3.5.4
   H(+) + diphosphate(3-) + AMP + L-asparagine zwitterion ⇌ NH4(+) + ATP + L-aspartate(1-)  (intracellular)
   Genes: RALTA_RS07695 or RALTA_RS08795

5. gamma-Amino-gamma-cyanobutanoate aminohydrolase (MNXR59296_i), EC 3.5.5.1
   2 H2O + gamma-Amino-gamma-cyanobutanoate ⇌ NH4(+) + glutamate(1-)  (intracellular)
   Genes: RALTA_RS05270

6. (5-Glutamyl)-peptide:amino-acid 5-glutamyltransferase (MNXR41383_i), EC 2.3.2.2
   H2O + gamma-Glutamyl-beta-cyanoalanine ⇌ H(+) + 3-cyano-L-alaninate + L-glutamate  (intracellular)
   Genes: RALTA_RS05040 or ggt or ggt or ggt

7. gamma-Glutamyl-beta-aminopropiononitrile amidohydrolase (MNXR59575_i), EC 2.3.2.2
   H2O + gamma-glutamyl-beta-aminopropiononitrile ⇌ β-aminopropionitrile + L-glutamate  (intracellular)
   Genes: RALTA_RS05040 or ggt or ggt or ggt

8. RXN-5341.c (MNXR22682_i), EC 3.2.1.21
   H2O + linamarin ⇌ beta-D-glucose + 2-hydroxy-2-methylpropanenitrile  (intracellular)
   Genes: MetaCyc_GJNE_5206_MONOMER

9. RXN-9674.c (MNXR23958_i), EC 3.2.1.21
   beta-D-glucose + (2R)-2-hydroxy-2-methylbutanenitrile ⇌ lotaustralin + H2O  (intracellular)
   Genes: MetaCyc_GJNE_5206_MONOMER

Genes: RALTA_RS08795, RALTA_RS07695, MetaCyc_GJNE_1582_MONOMER, MetaCyc_GJNE_1709_MONOMER, MetaCyc_GJNE_1805_MONOMER, glyA, gcvT, MetaCyc_GJNE_2315_MONOMER, RALTA_RS05270, RALTA_RS05040, ggt, MetaCyc_GJNE_5206_MONOMER